# Efferocytosis - Vanessa cardui (painted lady)
KEGG pathway vcd04148
Organism: Vanessa cardui (painted lady) (Eukaryotes > Animals > Insects > Lepidoptera)
The steps and any description are KEGG's general ones. This genome's genes are matched to them by orthology.
Class: Cellular Processes > Transport and catabolism

[Interactions and regulation (reference wiring, genes placed by orthology)]
ICE activates 124540323 [XKR4_6_7].
ICE inhibits ATP8A/LOC124531954.
124540323 [XKR4_6_7] changes state to Phosphatidylserine.
ATP8A/LOC124531954 binds CDC50.
ATP8A/LOC124531954 changes state to Phosphatidylserine.
124541936 [ANO4]/LOC124540363/124540456 [ANO5] changes state to Phosphatidylserine.
Crt binds LRP1.
LRP1 binds ced-6.
ced-6 activates RhoL/Mtl/124529614 [RAC1].
drpr binds ced-6.
hop phosphorylates rl.
Dsor1 phosphorylates rl.
rl indirectly induces expression of SERCA.
SERCA indirectly inhibits CaMKII.
CaMKII phosphorylates P38mapk.
P38mapk phosphorylates MAPk-Ak2.
Crk activates mbc by binding.
mbc activates RhoL/Mtl/124529614 [RAC1].
Ced-12 binds mbc.
Rab5 binds Vps8 group (Vps8, Vps11, Vps16A, dor, car).
LOC124530311 inhibits rl.
Vps11 group (Vps11, Vps16A, dor, car, Vps39, lt) binds Rab7.

[Genes]
ICE (124531149): caspase-3-like [K02187; EC 3.4.22.56]
Caspase1 (124533378): caspase-1-like [K04397; EC 3.4.22.60]
Casp-4 (124540067): caspase-1-like [K04397; EC 3.4.22.60]
LOC124536256 (124536256): sphingosine kinase 1-like [K04718; EC 2.7.1.91]
iPLA2-VIA (124536510): 85/88 kDa calcium-independent phospholipase A2 [K16343; EC 3.1.1.4]
Tace (124534830): ADAM 17-like protease [K06059; EC 3.4.24.86]
kuz (124532237): disintegrin and metalloproteinase domain-containing protein 10 [K06704; EC 3.4.24.81]
LOC124532620 (124532620): uncharacterized protein LOC124532620 isoform X1 [K06704; EC 3.4.24.81]
LOC124540248 (124540248): disintegrin and metalloproteinase domain-containing protein 10-like [K06704; EC 3.4.24.81]
LOC124538218 (124538218): hypoxia-inducible factor 1-alpha-like isoform X1 [K08268]
tgo (124530430): aryl hydrocarbon receptor nuclear translocator homolog isoform X1 [K09097]
hop (124537296): tyrosine-protein kinase hopscotch [K04447; EC 2.7.10.2]
rl (124533423): mitogen-activated protein kinase 1 [K04371; EC 2.7.11.24]
Dsor1 (124534606): dual specificity mitogen-activated protein kinase kinase dSOR1 [K04368; EC 2.7.12.2]
CrebB (124533891): cyclic AMP response element-binding protein B isoform X1 [K05870]
SERCA (124533518): calcium-transporting ATPase sarcoplasmic/endoplasmic reticulum type isoform X1 [K05853; EC 7.2.2.10]
CaMKII (124530760): calcium/calmodulin-dependent protein kinase type II alpha chain [K04515; EC 2.7.11.17]
P38mapk (124544170): mitogen-activated protein kinase p38b-like isoform X1 [K04441; EC 2.7.11.24]
MAPk-Ak2 (124542000): MAP kinase-activated protein kinase 2 [K04443; EC 2.7.11.1]
LOC124530311 (124530311): dual specificity protein phosphatase Mpk3-like [K04459; EC 3.1.3.16, 3.1.3.48]
124541936: anoctamin-4-like [K19499]
LOC124540363 (124540363): anoctamin-5-like [K19480]
124540456: anoctamin-5-like [K19480]
124540323: XK-related protein 6 [K26811]
ATP8A (124544129): probable phospholipid-transporting ATPase IA [K14802; EC 7.6.2.1]
LOC124531954 (124531954): phospholipid-transporting ATPase IF [K26934; EC 7.6.2.1]
CDC50 (124532921): cell cycle control protein 50A [K26935]
LOC124533875 (124533875): integrin alpha-8-like [K06487]
Fak (124540236): focal adhesion kinase 1 [K05725; EC 2.7.10.2]
Crk (124540501): adapter molecule Crk [K04438]
Ced-12 (124531860): engulfment and cell motility protein 1 [K12366]
mbc (124539661): dedicator of cytokinesis protein 1 [K13708]
124529614: ras-related protein Rac1 isoform X1 [K04392]
RhoL (124538485): ras-like GTP-binding protein RhoL [K04392]
Mtl (124535016): ras-related C3 botulinum toxin substrate 1 [K04392]
Crt (124530246): calreticulin [K08057]
LRP1 (124540005): prolow-density lipoprotein receptor-related protein 1 [K04550]
drpr (124532223): protein draper [K24068]
ced-6 (124541216): PTB domain-containing adapter protein ced-6 isoform X1 [K23285]
Rab5 (124531404): ras-related protein Rab-5B [K07888]
Vps8 (124536214): vacuolar protein sorting-associated protein 8 homolog [K20178]
Vps11 (124536628): vacuolar protein sorting-associated protein 11 homolog [K20179]
Vps16A (124535289): vacuolar protein sorting-associated protein 16 homolog [K20180]
dor (124529608): vacuolar protein sorting-associated protein 18 homolog isoform X1 [K20181]
car (124532764): vacuolar protein sorting-associated protein 33A [K20182]
Rab14 (124531068): ras-related protein Rab-14 [K07881]
Vps39 (124535609): vam6/Vps39-like protein [K20183]
lt (124529756): vacuolar protein sorting-associated protein 41 homolog [K20184]
Rab7 (124537300): ras-related protein Rab-7a [K07897; EC 3.6.5.2]
arg (124538782): arginase, hepatic isoform X1 [K01476; EC 3.5.3.1]
124543997: ornithine decarboxylase 1-like [K01581; EC 4.1.1.17]
124540202: ornithine decarboxylase 1-like [K01581; EC 4.1.1.17]
whd (124542906): carnitine O-palmitoyltransferase 1, liver isoform [K08765; EC 2.3.1.21]
124543424: cytochrome b-c1 complex subunit Rieske, mitochondrial-like [K00411; EC 7.1.1.8]
124531199: cytochrome b-c1 complex subunit Rieske, mitochondrial [K00411; EC 7.1.1.8]
exd (124536265): homeobox protein extradenticle isoform X1 [K09355]
LOC124537465 (124537465): lipase 3-like [K01052; EC 3.1.1.13]
LOC124537855 (124537855): lipase 1-like [K01052; EC 3.1.1.13]
LOC124538027 (124538027): gastric triacylglycerol lipase-like [K01052; EC 3.1.1.13]
LOC124543443 (124543443): lipase 3-like [K01052; EC 3.1.1.13]
LOC124532487 (124532487): lipase 1-like [K01052; EC 3.1.1.13]
LOC124534118 (124534118): lipase 1-like [K01052; EC 3.1.1.13]
LOC124534302 (124534302): lipase 3-like [K01052; EC 3.1.1.13]
LOC124541406 (124541406): lipase 1-like [K01052; EC 3.1.1.13]
LOC124531367 (124531367): phospholipase A2 group XV-like [K06129; EC 3.1.1.5]
LOC124542245 (124542245): solute carrier family 2, facilitated glucose transporter member 1-like [K07299]
LOC124543221 (124543221): glucose transporter type 1 isoform X1 [K07299]
LOC124535220 (124535220): glucose transporter type 1-like [K07299]
LOC124543206 (124543206): tyrosine-protein phosphatase corkscrew-like isoform X1 [K07293; EC 3.1.3.48]
csw (124543992): tyrosine-protein phosphatase corkscrew [K07293; EC 3.1.3.48]
